A KEGG organism pathway
Organism: Bacillus toyonensis (Prokaryotes > Bacteria > Bacilli > Bacillus)
Projected from a reference pathway through KEGG orthologs, so not all of it need apply to this organism.

## Reaction sequence 1
1. D-Fructose 6-phosphate => D-Glucosamine 6-phosphate. L-Glutamine + D-Fructose 6-phosphate <=> L-Glutamate + D-Glucosamine 6-phosphate (R00768, EC 2.6.1.16). Catalysed by glutamine---fructose-6-phosphate transaminase (isomerizing): Btoyo_2871.
2. D-Glucosamine 6-phosphate <=> alpha-D-Glucosamine 1-phosphate. alpha-D-Glucosamine 1-phosphate <=> D-Glucosamine 6-phosphate (R02060, EC 5.4.2.10). Catalysed by phosphoglucosamine mutase: Btoyo_2870.
3. alpha-D-Glucosamine 1-phosphate => N-Acetyl-alpha-D-glucosamine 1-phosphate. Acetyl-CoA + alpha-D-Glucosamine 1-phosphate <=> CoA + N-Acetyl-alpha-D-glucosamine 1-phosphate (R05332, EC 2.3.1.157). Catalysed by bifunctional UDP-N-acetylglucosamine pyrophosphorylase / glucosamine-1-phosphate N-acetyltransferase: Btoyo_2744.
4. N-Acetyl-alpha-D-glucosamine 1-phosphate => UDP-N-acetyl-alpha-D-glucosamine. UTP + N-Acetyl-alpha-D-glucosamine 1-phosphate <=> Diphosphate + UDP-N-acetyl-alpha-D-glucosamine (R00416, EC 2.7.7.23). Catalysed by bifunctional UDP-N-acetylglucosamine pyrophosphorylase / glucosamine-1-phosphate N-acetyltransferase: Btoyo_2744.
5. UDP-N-acetyl-alpha-D-glucosamine => UDP-N-acetyl-3-(1-carboxyvinyl)-D-glucosamine. Phosphoenolpyruvate + UDP-N-acetyl-alpha-D-glucosamine <=> UDP-N-acetyl-3-(1-carboxyvinyl)-D-glucosamine + Orthophosphate (R00660, EC 2.5.1.7). Catalysed by UDP-N-acetylglucosamine 1-carboxyvinyltransferase: Btoyo_2491, Btoyo_2536.
6. UDP-N-acetyl-3-(1-carboxyvinyl)-D-glucosamine => UDP-N-acetylmuramate. UDP-N-acetylmuramate + NAD+ <=> UDP-N-acetyl-3-(1-carboxyvinyl)-D-glucosamine + NADH + H+ (R03191, EC 1.3.1.98). Catalysed by UDP-N-acetylmuramate dehydrogenase: Btoyo_1154, Btoyo_2303. Alternatively: UDP-N-acetylmuramate + NADP+ <=> UDP-N-acetyl-3-(1-carboxyvinyl)-D-glucosamine + NADPH + H+ (R03192, EC 1.3.1.98). Catalysed by UDP-N-acetylmuramate dehydrogenase: Btoyo_1154, Btoyo_2303.

## Reaction sequence 2
1. alpha-D-Glucose => alpha-D-Glucose 6-phosphate. ATP + alpha-D-Glucose <=> ADP + alpha-D-Glucose 6-phosphate (R01786, EC 2.7.1.2). Catalysed by glucokinase: Btoyo_1506.
2. alpha-D-Glucose 6-phosphate <=> D-Glucose 1-phosphate. D-Glucose 1-phosphate <=> alpha-D-Glucose 6-phosphate (R00959, EC 5.4.2.2). Catalysed by phosphoglucomutase: Btoyo_2165.
3. D-Glucose 1-phosphate <=> UDP-glucose. UTP + D-Glucose 1-phosphate <=> Diphosphate + UDP-glucose (R00289, EC 2.7.7.9). Catalysed by UTP--glucose-1-phosphate uridylyltransferase: Btoyo_2164, Btoyo_2478.

## Reaction sequence 3 (genes listed for only part of it)
1. D-Mannose => D-Mannose 6-phosphate. Reaction R01326. No gene is listed for this step.
2. D-Mannose 6-phosphate <=> D-Mannose 1-phosphate (R01818, EC 5.4.2.8). Catalysed by mannose-1-phosphate guanylyltransferase / phosphomannomutase: Btoyo_1509.
3. D-Mannose 1-phosphate <=> GDP-mannose. GTP + D-Mannose 1-phosphate <=> Diphosphate + GDP-mannose (R00885, EC 2.7.7.13). Catalysed by mannose-1-phosphate guanylyltransferase / phosphomannomutase: Btoyo_1509.

## Further reactions
  UDP-glucose => UDP-glucuronate. UDP-glucose + H2O + 2 NAD+ <=> UDP-glucuronate + 2 NADH + 2 H+ (R00286, EC 1.1.1.22). Catalysed by UDPglucose 6-dehydrogenase: Btoyo_2406.
  UDP-glucose <=> UDP-alpha-D-galactose (R00291, EC 5.1.3.2). Catalysed by UDP-glucose 4-epimerase: Btoyo_2462, Btoyo_2646, Btoyo_2982.
  D-Glucosamine 6-phosphate => D-Fructose 6-phosphate. D-Glucosamine 6-phosphate + H2O <=> D-Fructose 6-phosphate + Ammonia (R00765, EC 3.5.99.6). Catalysed by glucosamine-6-phosphate deaminase: Btoyo_1299.
  UDP-N-acetyl-alpha-D-glucosamine <=> UDP-N-acetyl-D-mannosamine (R00420, EC 5.1.3.14). Catalysed by UDP-N-acetylglucosamine 2-epimerase (non-hydrolysing): Btoyo_2405.
  Chitin => N-Acetyl-D-glucosamine. Chitin + H2O <=> N-Acetyl-D-glucosamine + Chitin (R01206, EC 3.2.1.14). Catalysed by chitinase: Btoyo_0956, Btoyo_3108.
  N-Acetyl-D-glucosamine 6-phosphate => D-Glucosamine 6-phosphate. N-Acetyl-D-glucosamine 6-phosphate + H2O <=> D-Glucosamine 6-phosphate + Acetate (R02059, EC 3.5.1.25). Catalysed by N-acetylglucosamine-6-phosphate deacetylase: Btoyo_1300.
  N-Acetyl-D-glucosamine => N-Acetyl-D-glucosamine 6-phosphate. Protein N(pi)-phospho-L-histidine + N-Acetyl-D-glucosamine <=> Protein histidine + N-Acetyl-D-glucosamine 6-phosphate (R05199, EC 2.7.1.193). Catalysed by sugar PTS system EIIA component: Btoyo_2523; N-acetylglucosamine PTS system EIICBA or EIICB component: Btoyo_3160.
  Chitin => Chitobiose. Chitin + H2O <=> Chitobiose + Chitin (R02334, EC 3.2.1.14). Catalysed by chitinase: Btoyo_0956, Btoyo_3108.
  N-Acetylmuramic acid 6-phosphate <=> N-Acetyl-D-glucosamine 6-phosphate. (R)-Lactate + N-Acetyl-D-glucosamine 6-phosphate <=> N-Acetylmuramic acid 6-phosphate + H2O (R08555, EC 4.2.1.126). Catalysed by N-acetylmuramic acid 6-phosphate etherase: Btoyo_3511.
  N-Acetylmuramate => N-Acetylmuramic acid 6-phosphate. N-Acetylmuramate + Protein N(pi)-phospho-L-histidine <=> N-Acetylmuramic acid 6-phosphate + Protein histidine (R08559, EC 2.7.1.192). Catalysed by sugar PTS system EIIA component: Btoyo_2523.
  alpha-D-Glucose 6-phosphate <=> beta-D-Fructose 6-phosphate (R02740, EC 5.3.1.9). Catalysed by glucose-6-phosphate isomerase: Btoyo_2144.
  alpha-D-Glucose 6-phosphate <=> D-Fructose 6-phosphate (R13199, EC 5.3.1.9). Catalysed by glucose-6-phosphate isomerase: Btoyo_2144.
  D-Glucose 1-phosphate <=> ADP-glucose. ATP + D-Glucose 1-phosphate <=> Diphosphate + ADP-glucose (R00948, EC 2.7.7.27). Catalysed by glucose-1-phosphate adenylyltransferase: Btoyo_2108, Btoyo_2109.
  D-Glucose 1-phosphate <=> CDP-glucose. CTP + D-Glucose 1-phosphate <=> Diphosphate + CDP-glucose (R00956, EC 2.7.7.33). Catalysed by glucose-1-phosphate cytidylyltransferase: Btoyo_0594.
  D-Glucose 1-phosphate => dTDP-glucose. dTTP + D-Glucose 1-phosphate <=> Diphosphate + dTDP-glucose (R02328, EC 2.7.7.24). Catalysed by glucose-1-phosphate thymidylyltransferase: Btoyo_3852.
  D-Glucose => alpha-D-Glucose 6-phosphate. Protein N(pi)-phospho-L-histidine + D-Glucose <=> Protein histidine + alpha-D-Glucose 6-phosphate (R02738, EC 2.7.1.199). Catalysed by sugar PTS system EIIA component: Btoyo_2523; glucose PTS system EIICBA or EIICB component: Btoyo_1295.

The pathway described above: Amino sugar and nucleotide sugar metabolism - Bacillus toyonensis
KEGG pathway bty00520
Class: Metabolism > Glycan biosynthesis and metabolism

## Modules complete in this genome
  UDP-Glc biosynthesis, Glc => UDP-Glc (M00549)
  UDP-GlcNAc biosynthesis, prokaryotes, Fru-6P => UDP-GlcNAc (M00909)
  UDP-MurNAc biosynthesis, Fru-6P => UDP-MurNAc (M00995)
